Hydrogen sulfide biosynthesis in Hymenobacter mucosus

Class: Sulfur metabolism. Proteins placed by automatic annotation (unreviewed entries).

Sub-pathway: hydrogen sulfide from sulfite (NADPH route)
Step 1 of 1: assimilatory sulfite reductase (NADPH) (EC 1.8.1.2). Genes: cysI (SAMN06269173_101611, A0A238VGH4)
  hydrogen sulfide + 3 NADP(+) + 3 H2O = sulfite + 3 NADPH + 4 H(+) [RHEA:13801]
